# RNA polymerase - Paracoccus liaowanqingii
KEGG pathway plia03020
Organism: Paracoccus liaowanqingii (Prokaryotes > Bacteria > Alphaproteobacteria > Paracoccus)
Derived from the reference map by orthology, which does not show that the pathway is active here.
Only part of this genome's gene assignments is listed here.
Class: Genetic Information Processing > Transcription

[Genes]
  E4191_12980: DNA-directed RNA polymerase subunit alpha [K03040; EC 2.7.7.6]
  rpoB (E4191_02845): DNA-directed RNA polymerase subunit beta [K03043; EC 2.7.7.6]
  rpoC (E4191_02850): DNA-directed RNA polymerase subunit beta' [K03046; EC 2.7.7.6]
  E4191_13290: DNA-directed RNA polymerase subunit omega [K03060; EC 2.7.7.6]
